Organism: Alpinimonas psychrophila. Proteins placed by automatic annotation (unreviewed entries).

Member: glycerol-3-phosphate dehydrogenase [NAD(P)(+)] (EC 1.1.1.94); glycerol-3-phosphate dehydrogenase (NAD(+)) (EC 1.1.1.8). Genes: gpsA (FB555_001086, A0A7W3JTJ1)
  sn-glycerol 3-phosphate + NAD(+) = dihydroxyacetone phosphate + NADH + H(+) [RHEA:11092]
  sn-glycerol 3-phosphate + NADP(+) = dihydroxyacetone phosphate + NADPH + H(+) [RHEA:11096]

Pathway: glycerophospholipid metabolism (membrane lipid metabolism) in Alpinimonas psychrophila.
